A KEGG organism pathway
Organism: Lysobacter enzymogenes M497-1 (Prokaryotes > Bacteria > other Gammaproteobacteria > Lysobacter)
Projected from a reference pathway through KEGG orthologs, so not all of it need apply to this organism.

Reactions
5-Aminopentanoate <=> 5-Oxopentanoate. 5-Aminopentanoate + 2-Oxoglutarate <=> 5-Oxopentanoate + L-Glutamate (R02274, EC 2.6.1.48). Catalysed by 4-aminobutyrate aminotransferase / (S)-3-amino-2-methylpropionate transaminase / 5-aminovalerate transaminase: LEN_0212.
Glutaryl-CoA => Crotonoyl-CoA. Glutaryl-CoA + Electron-transferring flavoprotein <=> Crotonoyl-CoA + Reduced electron-transferring flavoprotein + CO2 (R02488, EC 1.3.8.6). Catalysed by glutaryl-CoA dehydrogenase: LEN_1983.
Crotonoyl-CoA => (S)-3-Hydroxybutanoyl-CoA. (S)-3-Hydroxybutanoyl-CoA <=> Crotonoyl-CoA + H2O (R03026, EC 4.2.1.17). Catalysed by 3-hydroxyacyl-CoA dehydrogenase / enoyl-CoA hydratase / 3-hydroxybutyryl-CoA epimerase: LEN_3265.
(S)-3-Hydroxybutanoyl-CoA <=> Acetoacetyl-CoA. (S)-3-Hydroxybutanoyl-CoA + NAD+ <=> Acetoacetyl-CoA + NADH + H+ (R01975, EC 1.1.1.35). Catalysed by 3-hydroxyacyl-CoA dehydrogenase / enoyl-CoA hydratase / 3-hydroxybutyryl-CoA epimerase: LEN_3265.
Acetoacetyl-CoA => Acetyl-CoA. 2 Acetyl-CoA <=> CoA + Acetoacetyl-CoA (R00238, EC 2.3.1.9). Catalysed by acetyl-CoA C-acetyltransferase: LEN_0412, LEN_3032.
L-Lysine <=> D-Lysine (R00460, EC 5.1.1.10). Catalysed by amino-acid racemase: LEN_0069.
L-2-Aminoadipate 6-semialdehyde <=> L-2-Aminoadipate (R13037). Catalysed by L-aminoadipate-semialdehyde dehydrogenase: LEN_3208.
[Dihydrolipoyllysine-residue succinyltransferase] S-glutaryldihydrolipoyllysine => Glutaryl-CoA. Glutaryl-CoA + Enzyme N6-(dihydrolipoyl)lysine <=> CoA + [Dihydrolipoyllysine-residue succinyltransferase] S-glutaryldihydrolipoyllysine (R02571, EC 2.3.1.61). Catalysed by 2-oxoglutarate dehydrogenase E2 component (dihydrolipoamide succinyltransferase): LEN_2301.
Enzyme N6-(dihydrolipoyl)lysine => Enzyme N6-(lipoyl)lysine. Enzyme N6-(dihydrolipoyl)lysine + NAD+ <=> Enzyme N6-(lipoyl)lysine + NADH + H+ (R07618, EC 1.8.1.4). Catalysed by dihydrolipoyl dehydrogenase: LEN_2300, lpdA (LEN_4268).

Name of this pathway: Lysine degradation - Lysobacter enzymogenes M497-1
KEGG pathway lem00310
Class: Metabolism > Amino acid metabolism
